Ascorbate and aldarate metabolism - Orrella dioscoreae
KEGG pathway odi00053
Organism: Orrella dioscoreae (Prokaryotes > Bacteria > Betaproteobacteria > Orrella)
Derived from the reference map by orthology, which does not show that the pathway is active here.
Class: Metabolism > Carbohydrate metabolism

Reactions:
UDP-glucose => UDP-glucuronate. UDP-glucose + H2O + 2 NAD+ <=> UDP-glucuronate + 2 NADH + 2 H+ (R00286, EC 1.1.1.22). Catalysed by UDPglucose 6-dehydrogenase: ODI_R0322.
L-Gulonate <=> L-Gulono-1,4-lactone. L-Gulono-1,4-lactone + H2O <=> L-Gulonate (R02933, EC 3.1.1.17). Catalysed by gluconolactonase: ODI_R0344, ODI_R4399.
D-Glucuronolactone <=> D-Glucarate. D-Glucuronolactone + NAD+ + 2 H2O <=> D-Glucarate + NADH + H+ (R02957, EC 1.2.1.3). Catalysed by aldehyde dehydrogenase (NAD+): ODI_R0410, ODI_R0830, ODI_R1710, ODI_R2991.
D-Glucarate <=> 5-Dehydro-4-deoxy-D-glucarate. D-Glucarate <=> 5-Dehydro-4-deoxy-D-glucarate + H2O (R02752, EC 4.2.1.40). Catalysed by glucarate dehydratase: ODI_R1360.
5-Dehydro-4-deoxy-D-glucarate <=> 2,5-Dioxopentanoate. 5-Dehydro-4-deoxy-D-glucarate <=> 2,5-Dioxopentanoate + H2O + CO2 (R02279, EC 4.2.1.41). Catalysed by 5-dehydro-4-deoxyglucarate dehydratase: ODI_R4401.
2,5-Dioxopentanoate <=> 2-Oxoglutarate. 2,5-Dioxopentanoate + NADP+ + H2O <=> 2-Oxoglutarate + NADPH + H+ (R00264, EC 1.2.1.26, 1.2.1.3). Catalysed by aldehyde dehydrogenase (NAD+): ODI_R0410, ODI_R0830, ODI_R1710, ODI_R2991; 2,5-dioxopentanoate dehydrogenase: ODI_R3949, ODI_R4402.
D-Glucarate <=> 2-Dehydro-3-deoxy-D-glucarate. D-Glucarate <=> 2-Dehydro-3-deoxy-D-glucarate + H2O (R08056, EC 4.2.1.40). Catalysed by glucarate dehydratase: ODI_R1360.
L-Lyxonate => 2-Dehydro-3-deoxy-L-arabinonate. L-Lyxonate <=> 2-Dehydro-3-deoxy-L-arabinonate + H2O (R12761, EC 4.2.1.176). Catalysed by L-lyxonate dehydratase: ODI_R4259.
2-Dehydro-3-deoxy-L-arabinonate <=> 2,5-Dioxopentanoate. 2-Dehydro-3-deoxy-L-arabinonate <=> 2,5-Dioxopentanoate + H2O (R02278, EC 4.2.1.43). Catalysed by 2-keto-3-deoxy-L-arabinonate dehydratase: ODI_R4258.
D-Galactaro-1,5-lactone <=> D-Galactaro-1,4-lactone (R10846, EC 5.4.1.4). Catalysed by D-galactarolactone isomerase: ODI_R3125.
D-Galactaro-1,4-lactone <=> 5-Dehydro-4-deoxy-D-glucarate (R10847, EC 5.5.1.27). Catalysed by D-galactarolactone cycloisomerase: ODI_R1804.
D-Galactarate <=> 5-Dehydro-4-deoxy-D-glucarate. D-Galactarate <=> 5-Dehydro-4-deoxy-D-glucarate + H2O (R05608, EC 4.2.1.42). Catalysed by galactarate dehydratase: ODI_R4400; L-talarate/galactarate dehydratase: ODI_R0434.

Compounds on the reference map, across all species:
Pyruvate; 2-Oxoglutarate; UDP-glucose; Ascorbate; GDP-mannose; myo-Inositol; UDP-glucuronate; D-Glucuronate; D-Arabinose; D-Xylulose 5-phosphate; L-Arabinose; D-Galacturonate; 2,5-Dioxopentanoate; L-Arabinonate; D-Tagaturonate; UDP-D-galacturonate; 3-Dehydro-L-gulonate; D-Arabinono-1,4-lactone; 5-Dehydro-4-deoxy-D-glucarate; 2-Dehydro-3-deoxy-L-arabinonate; L-Gulonate; D-Glucarate; D-Arabinonate; D-Galactarate; L-Gulono-1,4-lactone; Monodehydroascorbate; L-Ribulose 5-phosphate; L-Arabinono-1,4-lactone; L-Galactono-1,4-lactone; 2-Hydroxy-3-oxopropanoate; Threonate; L-Galactose; GDP-L-galactose; D-Glucuronolactone; beta-D-Glucuronoside; 3-Dehydro-L-threonate; L-xylo-Hexulonolactone; L-Xylulose 5-phosphate; 2-Dehydro-3-deoxy-D-xylonate; 2-Dehydro-3-deoxy-D-glucarate; 1-Phospho-alpha-D-galacturonate; (4R,5S)-4,5,6-Trihydroxy-2,3-dioxohexanoate; D-Glucuronate 1-phosphate; L-Xylonate; L-Lyxonate; Dehydroascorbate; Dehydro-D-arabinono-1,4-lactone; 3-Dehydro-L-gulonate 6-phosphate; L-Gulose; L-Gulose 1-phosphate; GDP-L-gulose; beta-L-Galactose 1-phosphate; L-Galactonate; L-Ascorbate 6-phosphate; D-Galactaro-1,5-lactone; D-Galactaro-1,4-lactone; L-Galactono-1,5-lactone

Related pathways:
Citrate cycle (TCA cycle); Pentose and glucuronate interconversions; Fructose and mannose metabolism; Amino sugar and nucleotide sugar metabolism; Glyoxylate and dicarboxylate metabolism
